# Pyruvate metabolism - Sphingomonas paludis CJ99
KEGG pathway spaf00620
Organism: Sphingomonas paludis CJ99 (Prokaryotes > Bacteria > Alphaproteobacteria > Sphingomonadales)
Projected from a reference pathway through KEGG orthologs, so not all of it need apply to this organism.
Only part of this genome's gene assignments is listed here.
Class: Metabolism > Carbohydrate metabolism

Reactions
* Enzyme N6-(dihydrolipoyl)lysine <=> Enzyme N6-(lipoyl)lysine. Enzyme N6-(dihydrolipoyl)lysine + NAD+ <=> Enzyme N6-(lipoyl)lysine + NADH + H+ (R07618, EC 1.8.1.4). Catalysed by dihydrolipoyl dehydrogenase: lpdA (ACPVPU_08580), lpdA (ACPVPU_13740).
* Phosphoenolpyruvate => Pyruvate. ATP + Pyruvate <=> ADP + Phosphoenolpyruvate (R00200, EC 2.7.1.40). Catalysed by pyruvate kinase: pyk (ACPVPU_02090).
* Acetate <=> Acetyl adenylate. ATP + Acetate <=> Diphosphate + Acetyl adenylate (R00316, EC 6.2.1.1). Catalysed by acetyl-CoA synthetase: acs (ACPVPU_15235).
* Acetyl adenylate <=> Acetyl-CoA. Acetyl adenylate + CoA <=> AMP + Acetyl-CoA (R00236, EC 6.2.1.1). Catalysed by acetyl-CoA synthetase: acs.
* Acetyl-CoA => Malonyl-CoA. ATP + Acetyl-CoA + HCO3- <=> ADP + Orthophosphate + Malonyl-CoA (R00742, EC 6.4.1.2). Catalysed by acetyl-CoA carboxylase, biotin carboxylase subunit: accC (ACPVPU_07110).
* Phosphoenolpyruvate => Pyruvate. Nucleoside triphosphate + Pyruvate <=> NDP + Phosphoenolpyruvate (R02320, EC 2.7.1.40). Catalysed by pyruvate kinase: pyk.
* (S)-Malate <=> Fumarate. (S)-Malate <=> Fumarate + H2O (R01082, EC 4.2.1.2). Catalysed by fumarate hydratase, class II: fumC (ACPVPU_04215).
